Organism: Fragaria vesca
Source: MapMan bin assignment (PLAZA 5.0)

Genes assigned to this bin (1):
- FvH4_5g20240

MapMan bin: RNA biosynthesis > transcriptional regulation > C2C2 transcription factor superfamily > GATA trancription factor families > transcription factor (D-GATA)
Identifier: 15.5.1.3.3
Parent bin: RNA biosynthesis > transcriptional regulation > C2C2 transcription factor superfamily > GATA trancription factor families
